Glycogen biosynthesis in Yersinia canariae

Class: Glycan biosynthesis. Proteins placed by automatic annotation (unreviewed entries).

Member: glucose-1-phosphate adenylyltransferase (EC 2.7.7.27). Genes: glgC (F0T03_13365, A0A857F1F0), glgC (F0T03_20865, A0A857F4N7)
  alpha-D-glucose 1-phosphate + ATP + H(+) = ADP-alpha-D-glucose + diphosphate [RHEA:12120]
Member: starch synthase (EC 2.4.1.21). Genes: glgA (F0T03_20860, A0A857F513)
  [(1->4)-alpha-D-glucosyl](n) + ADP-alpha-D-glucose = [(1->4)-alpha-D-glucosyl](n+1) + ADP + H(+) [RHEA:18189]
Other members. Genes: glgB (F0T03_20875, A0A857F3Y5)
